chrysoeriol biosynthesis

Organism: Glycine max
Source: SoyCyc table of 20230103 (computationally predicted pathway/genome database)

Reaction steps:
1. S-adenosyl-L-methionine + luteolin => H+ + S-adenosyl-L-homocysteine + chrysoeriol (EC 2.1.1.42; RXN-12616)
   enzyme: luteolin O-methyltransferase, encoded by SOMT-9

Genes (1): SOMT-9

Identifier: PWY-6232
Synonyms: 3'-O-Methylluteolin biosynthesis; 5,7,4'-trihydroxy-3'-methoxyflavone biosynthesis
Pathway class: Flavonoid Biosynthesis
Evidence in the reference record: computational

Summary (from the reference record of this pathway):
Flavonoids are a highly diverse class of plant secondary metabolites (with over 9000 compounds identified so far [PMID 16137727]) synthesized by the phenylpropanoid pathway. They exhibit a wide range of biological functions in higher plants. They are involved in UV protection, flower coloration, and antimicrobial defense [PMID 11130659]. They also exhibit antioxidant and anticancer properties [PMID 12224601, 18645020]. Chrysoeriol is a flavonoid with antioxidant and anti-inflammatory properties [PMID 16450301]. Chrysoeriol has also been shown to function as a signal molecule and induce the transcription of nodulation (nod) genes in Rhizobium meliloti [PMID 16667231].
